# Arachidonic acid metabolism - Mus musculus (house mouse)
KEGG pathway mmu00590
Organism: Mus musculus (house mouse) (Eukaryotes > Animals > Mammals > Rodents)
Class: Metabolism > Lipid metabolism

Reactions:
Phosphatidylcholine <=> Arachidonate. Phosphatidylcholine + H2O <=> 1-Acyl-sn-glycero-3-phosphocholine + Arachidonate (R01317, EC 3.1.1.4). Catalysed by secretory phospholipase A2: Pla2g1b (18778), Pla2g2a (18780), Pla2g2c (18781), Pla2g2d (18782), Pla2g5 (18784), Pla2g3 (237625), Pla2g10 (26565), Pla2g2e (26970), Pla2g2f (26971), Pla2g12a (66350), Pla2g12b (69836); phospholipase B1, membrane-associated: Plb1 (665270); cytosolic phospholipase A2: Pla2g4a (18783), Pla2g4b (211429), Pla2g4c (232889), Pla2g4f (271844), Pla2g4e (329502), Pla2g4d (78390); calcium-independent phospholipase A2: Pla2g6 (53357); HRAS-like suppressor 3: Plaat3 (225845).
Arachidonate => Prostaglandin G2. Arachidonate + 2 Oxygen <=> Prostaglandin G2 (R01590, EC 1.14.99.1). Catalysed by prostaglandin-endoperoxide synthase 1: Ptgs1 (19224); prostaglandin-endoperoxide synthase 2: Ptgs2 (19225).
Prostaglandin G2 => Prostaglandin H2. Prostaglandin H2 + Acceptor + H2O <=> Prostaglandin G2 + Reduced acceptor (R00073, EC 1.14.99.1). Catalysed by prostaglandin-endoperoxide synthase 1: Ptgs1; prostaglandin-endoperoxide synthase 2: Ptgs2.
Prostaglandin F2alpha => 15-Keto-prostaglandin F2alpha. Prostaglandin F2alpha + NAD+ <=> 15-Keto-prostaglandin F2alpha + NADH + H+ (R02683, EC 1.1.1.141). Catalysed by 15-hydroxyprostaglandin dehydrogenase (NAD): Hpgd (15446).
Prostaglandin H2 <=> Prostaglandin E2 (R02265, EC 5.3.99.3). Catalysed by microsomal prostaglandin-E synthase 2: Ptges2 (96979); microsomal prostaglandin-E synthase 1: Ptges (64292); cytosolic prostaglandin-E synthase: Ptges3-ps (100043508), Ptges3 (56351).
Prostaglandin E2 => (5Z,13E)-11alpha-Hydroxy-9,15-dioxoprost-5,13-dienoate. Prostaglandin E2 + NAD+ <=> (5Z,13E)-11alpha-Hydroxy-9,15-dioxoprost-5,13-dienoate + NADH + H+ (R02580, EC 1.1.1.141). Catalysed by 15-hydroxyprostaglandin dehydrogenase (NAD): Hpgd.
(5Z,13E)-11alpha-Hydroxy-9,15-dioxoprost-5,13-dienoate => (5Z)-11alpha-Hydroxy-9,15-dioxoprostanoate. (5Z)-11alpha-Hydroxy-9,15-dioxoprostanoate + NAD+ <=> (5Z,13E)-11alpha-Hydroxy-9,15-dioxoprost-5,13-dienoate + NADH + H+ (R04556, EC 1.3.1.48). Catalysed by prostaglandin reductase 3: Ptgr3 (225791); prostaglandin reductase 1: Ptgr1 (67103); prostaglandin reductase 2: Ptgr2 (77219).
(5Z,13E)-11alpha-Hydroxy-9,15-dioxoprost-5,13-dienoate => (5Z)-11alpha-Hydroxy-9,15-dioxoprostanoate. (5Z)-11alpha-Hydroxy-9,15-dioxoprostanoate + NADP+ <=> (5Z,13E)-11alpha-Hydroxy-9,15-dioxoprost-5,13-dienoate + NADPH + H+ (R04557, EC 1.3.1.48). Catalysed by prostaglandin reductase 3: Ptgr3; prostaglandin reductase 1: Ptgr1; prostaglandin reductase 2: Ptgr2.
Prostaglandin E2 => Prostaglandin F2alpha. Prostaglandin F2alpha + NADP+ <=> Prostaglandin E2 + NADPH + H+ (R02581, EC 1.1.1.184, 1.1.1.189). Catalysed by carbonyl reductase 1: Cbr1 (12408); carbonyl reductase 2: Cbr2 (12409); carbonyl reductase 3: Cbr3 (109857).
Prostaglandin H2 <=> Prostaglandin D2 (R02266, EC 5.3.99.2). Catalysed by prostaglandin-H2 D-isomerase: Ptgds (19215); prostaglandin-H2 D-isomerase / glutathione transferase: Hpgds (54486).
Prostaglandin H2 <=> Prostaglandin I2 (R02267, EC 5.3.99.4). Catalysed by prostacyclin synthase: Ptgis (19223).
Prostaglandin H2 <=> Thromboxane A2 (R02268, EC 5.3.99.5). Catalysed by thromboxane-A synthase: Tbxas1 (21391).
Prostaglandin H2 => Prostaglandin F2alpha. Thioredoxin + Prostaglandin H2 <=> Thioredoxin disulfide + Prostaglandin F2alpha (R09506, EC 1.11.1.20). Catalysed by prostamide/prostaglandin F2alpha synthase: Prxl2b (66469).
Arachidonate => 15(S)-HPETE. Arachidonate + Oxygen <=> 15(S)-HPETE (R01593, EC 1.13.11.33). Catalysed by arachidonate 15-lipoxygenase: Alox15 (11687); arachidonate 15-lipoxygenase (second type) / 8-lipoxygenase (S-type): Alox8 (11688).
15(S)-HPETE => (15S)-15-Hydroxy-5,8,11-cis-13-trans-eicosatetraenoate. 2 Glutathione + 15(S)-HPETE <=> Glutathione disulfide + (15S)-15-Hydroxy-5,8,11-cis-13-trans-eicosatetraenoate + H2O (R07035, EC 1.11.1.12). Catalysed by phospholipid-hydroperoxide glutathione peroxidase: Gpx4 (625249).
15(S)-HPETE <=> 15H-11,12-EETA (R07042, EC 1.14.14.1). Catalysed by cytochrome P450 family 2 subfamily C: Cyp2c69 (100043108), Cyp2c50 (107141), Cyp2c29 (13095), Cyp2c37 (13096), Cyp2c38 (13097), Cyp2c39 (13098), Cyp2c40 (13099), Cyp2c70 (226105), Cyp2c23 (226143), Cyp2c54 (404195), Cyp2c68 (433247), Cyp2c67 (545288), Cyp2c66 (69888), Cyp2c55 (72082), Cyp2c65 (72303); cytochrome P450 family 2 subfamily J: Cyp2j11 (100066), Cyp2j5 (13109), Cyp2j6 (13110), Cyp2j13 (230459), Cyp2j12 (242546), Cyp2j7 (546837), Cyp2j8 (665095), Cyp2j9 (74519).
15H-11,12-EETA => 11,12,15-THETA. 15H-11,12-EETA + H2O <=> 11,12,15-THETA (R07044, EC 1.14.14.1). Catalysed by cytochrome P450 family 2 subfamily J: Cyp2j11, Cyp2j5, Cyp2j6, Cyp2j13, Cyp2j12, Cyp2j7, Cyp2j8, Cyp2j9.
15(S)-HPETE <=> 11H-14,15-EETA (R07043, EC 1.14.14.1). Catalysed by cytochrome P450 family 2 subfamily C: Cyp2c69, Cyp2c50, Cyp2c29, Cyp2c37, Cyp2c38, Cyp2c39, Cyp2c40, Cyp2c70, Cyp2c23, Cyp2c54, Cyp2c68, Cyp2c67, Cyp2c66, Cyp2c55, Cyp2c65; cytochrome P450 family 2 subfamily J: Cyp2j11, Cyp2j5, Cyp2j6, Cyp2j13, Cyp2j12, Cyp2j7, Cyp2j8, Cyp2j9.
11H-14,15-EETA => 11,14,15-THETA. 11H-14,15-EETA + H2O <=> 11,14,15-THETA (R07045, EC 1.14.14.1). Catalysed by cytochrome P450 family 2 subfamily J: Cyp2j11, Cyp2j5, Cyp2j6, Cyp2j13, Cyp2j12, Cyp2j7, Cyp2j8, Cyp2j9.
Arachidonate => 5(S)-HPETE. Arachidonate + Oxygen <=> 5(S)-HPETE (R01595, EC 1.13.11.34). Catalysed by arachidonate 5-lipoxygenase: Alox5 (11689).
5(S)-HPETE => Leukotriene A4. 5(S)-HPETE <=> Leukotriene A4 + H2O (R03058, EC 1.13.11.34). Catalysed by arachidonate 5-lipoxygenase: Alox5.
Leukotriene A4 => Leukotriene B4. Leukotriene A4 + H2O <=> Leukotriene B4 (R03057, EC 3.3.2.6). Catalysed by leukotriene-A4 hydrolase: Lta4h (16993).
Leukotriene B4 => 12-Keto-leukotriene B4. Leukotriene B4 + NAD+ <=> 12-Keto-leukotriene B4 + H+ + NADH (R03863, EC 1.3.1.48). Catalysed by prostaglandin reductase 3: Ptgr3; prostaglandin reductase 1: Ptgr1; prostaglandin reductase 2: Ptgr2.
Leukotriene B4 => 12-Keto-leukotriene B4. Leukotriene B4 + NADP+ <=> 12-Keto-leukotriene B4 + H+ + NADPH (R03864, EC 1.3.1.48). Catalysed by prostaglandin reductase 3: Ptgr3; prostaglandin reductase 1: Ptgr1; prostaglandin reductase 2: Ptgr2.
Leukotriene A4 => Leukotriene C4. Leukotriene A4 + Glutathione <=> Leukotriene C4 (R03059, EC 4.4.1.20). Catalysed by leukotriene-C4 synthase: Ltc4s (17001).
Leukotriene C4 => Leukotriene D4. Leukotriene C4 + H2O <=> Leukotriene D4 + L-Glutamate (R09875, EC 3.4.19.14). Catalysed by gamma-glutamyltranspeptidase / glutathione hydrolase / leukotriene-C4 hydrolase: Ggt1 (14598), Ggt5 (23887).
5(S)-HPETE => 5(S)-HETE. 2 Glutathione + 5(S)-HPETE <=> Glutathione disulfide + 5(S)-HETE + H2O (R07034, EC 1.11.1.12). Catalysed by phospholipid-hydroperoxide glutathione peroxidase: Gpx4.
Arachidonate => 12(S)-HPETE. Arachidonate + Oxygen <=> 12(S)-HPETE (R01596, EC 1.13.11.31). Catalysed by arachidonate 12-lipoxygenase: Alox12 (11684), Alox12e (11685).
12(S)-HPETE <=> Hepoxilin A3 (R07039, EC 5.4.4.7). Catalysed by hydroperoxy icosatetraenoate dehydratase/isomerase: Aloxe3 (23801).
12(S)-HPETE <=> Hepoxilin B3 (R07040, EC 5.4.4.7). Catalysed by hydroperoxy icosatetraenoate dehydratase/isomerase: Aloxe3.
12(S)-HPETE => 12(S)-HETE. 2 Glutathione + 12(S)-HPETE <=> Glutathione disulfide + 12(S)-HETE + H2O (R13043, EC 1.11.1.12). Catalysed by phospholipid-hydroperoxide glutathione peroxidase: Gpx4.
12(S)-HPETE => 12-OxoETE. 12(S)-HPETE <=> 12-OxoETE + H2O (R13045, EC 4.2.1.152). Catalysed by hydroperoxy icosatetraenoate dehydratase/isomerase: Aloxe3.
Arachidonate => 12(R)-HPETE. Arachidonate + Oxygen <=> 12(R)-HPETE (R07038, EC 1.13.11.-). Catalysed by arachidonate 12-lipoxygenase (R-type): Alox12b (11686).
12(R)-HPETE => 12-OxoETE. 12(R)-HPETE <=> 12-OxoETE + H2O (R13044, EC 4.2.1.152). Catalysed by hydroperoxy icosatetraenoate dehydratase/isomerase: Aloxe3.
Arachidonate => 20-HETE. Arachidonate + [Reduced NADPH---hemoprotein reductase] + Oxygen <=> 20-HETE + [Oxidized NADPH---hemoprotein reductase] + H2O (R07041, EC 1.14.14.80). Catalysed by long-chain fatty acid omega-monooxygenase: Cyp2u1 (71519); long-chain fatty acid omega-monooxygenase: Cyp4a32 (100040843), Cyp4a10 (13117), Cyp4a12b (13118), Cyp4a14 (13119), Cyp4a29 (230639), Cyp4a12a (277753), Cyp4a30b (435802), Cyp4a31 (666168).
Arachidonate => 19(S)-HETE. Arachidonate + [Reduced NADPH---hemoprotein reductase] + Oxygen <=> 19(S)-HETE + [Oxidized NADPH---hemoprotein reductase] + H2O (R07046, EC 1.14.14.1, 1.14.14.80, 1.14.14.-). Catalysed by cytochrome P450 family 2 subfamily E1: Cyp2e1 (13106); cytochrome P450 family 2 subfamily J: Cyp2j11, Cyp2j5, Cyp2j6, Cyp2j13, Cyp2j12, Cyp2j7, Cyp2j8, Cyp2j9; long-chain fatty acid omega-monooxygenase: Cyp2u1; long-chain fatty acid omega-monooxygenase: Cyp4a32, Cyp4a10, Cyp4a12b, Cyp4a14, Cyp4a29, Cyp4a12a, Cyp4a30b, Cyp4a31.
Arachidonate => 14,15-EET. Arachidonate + Oxygen + NADPH + H+ <=> 14,15-EET + NADP+ + H2O (R07048, EC 1.14.14.1). Catalysed by cytochrome P450 family 2 subfamily B: Cyp2b10 (13088), Cyp2b13 (13089), Cyp2b19 (13090), Cyp2b9 (13094), Cyp2b23 (243881); cytochrome P450 family 2 subfamily C: Cyp2c69, Cyp2c50, Cyp2c29, Cyp2c37, Cyp2c38, Cyp2c39, Cyp2c40, Cyp2c70, Cyp2c23, Cyp2c54, Cyp2c68, Cyp2c67, Cyp2c66, Cyp2c55, Cyp2c65; cytochrome P450 family 2 subfamily J: Cyp2j11, Cyp2j5, Cyp2j6, Cyp2j13, Cyp2j12, Cyp2j7, Cyp2j8, Cyp2j9.
14,15-EET => 14,15-DHET. 14,15-EET + H2O <=> 14,15-DHET (R07108, EC 3.3.2.10). Catalysed by soluble epoxide hydrolase / lipid-phosphate phosphatase: Ephx2 (13850).
Arachidonate => 11,12-EET. Arachidonate + Oxygen + NADPH + H+ <=> 11,12-EET + NADP+ + H2O (R07050, EC 1.14.14.1). Catalysed by cytochrome P450 family 2 subfamily B: Cyp2b10, Cyp2b13, Cyp2b19, Cyp2b9, Cyp2b23; cytochrome P450 family 2 subfamily C: Cyp2c69, Cyp2c50, Cyp2c29, Cyp2c37, Cyp2c38, Cyp2c39, Cyp2c40, Cyp2c70, Cyp2c23, Cyp2c54, Cyp2c68, Cyp2c67, Cyp2c66, Cyp2c55, Cyp2c65; cytochrome P450 family 2 subfamily J: Cyp2j11, Cyp2j5, Cyp2j6, Cyp2j13, Cyp2j12, Cyp2j7, Cyp2j8, Cyp2j9; long-chain fatty acid omega-monooxygenase: Cyp4a32, Cyp4a10, Cyp4a12b, Cyp4a14, Cyp4a29, Cyp4a12a, Cyp4a30b, Cyp4a31.
11,12-EET => 11,12-DHET. 11,12-EET + H2O <=> 11,12-DHET (R07109, EC 3.3.2.10). Catalysed by soluble epoxide hydrolase / lipid-phosphate phosphatase: Ephx2.
Arachidonate => 8,9-EET. Arachidonate + Oxygen + NADPH + H+ <=> 8,9-EET + NADP+ + H2O (R07051, EC 1.14.14.1). Catalysed by cytochrome P450 family 2 subfamily B: Cyp2b10, Cyp2b13, Cyp2b19, Cyp2b9, Cyp2b23; cytochrome P450 family 2 subfamily C: Cyp2c69, Cyp2c50, Cyp2c29, Cyp2c37, Cyp2c38, Cyp2c39, Cyp2c40, Cyp2c70, Cyp2c23, Cyp2c54, Cyp2c68, Cyp2c67, Cyp2c66, Cyp2c55, Cyp2c65; cytochrome P450 family 2 subfamily J: Cyp2j11, Cyp2j5, Cyp2j6, Cyp2j13, Cyp2j12, Cyp2j7, Cyp2j8, Cyp2j9.
8,9-EET => 8,9-DHET. 8,9-EET + H2O <=> 8,9-DHET (R07110, EC 3.3.2.10). Catalysed by soluble epoxide hydrolase / lipid-phosphate phosphatase: Ephx2.
Arachidonate => 5,6-EET. Arachidonate + Oxygen + NADPH + H+ <=> 5,6-EET + NADP+ + H2O (R07052, EC 1.14.14.1). Catalysed by cytochrome P450 family 2 subfamily B: Cyp2b10, Cyp2b13, Cyp2b19, Cyp2b9, Cyp2b23; cytochrome P450 family 2 subfamily C: Cyp2c69, Cyp2c50, Cyp2c29, Cyp2c37, Cyp2c38, Cyp2c39, Cyp2c40, Cyp2c70, Cyp2c23, Cyp2c54, Cyp2c68, Cyp2c67, Cyp2c66, Cyp2c55, Cyp2c65; cytochrome P450 family 2 subfamily J: Cyp2j11, Cyp2j5, Cyp2j6, Cyp2j13, Cyp2j12, Cyp2j7, Cyp2j8, Cyp2j9.
5,6-EET => 5,6-DHET. 5,6-EET + H2O <=> 5,6-DHET (R07111, EC 3.3.2.10). Catalysed by soluble epoxide hydrolase / lipid-phosphate phosphatase: Ephx2.
Arachidonate => 8(S)-HPETE. Arachidonate + Oxygen <=> 8(S)-HPETE (R07053, EC 1.13.11.-). Catalysed by arachidonate 15-lipoxygenase (second type) / 8-lipoxygenase (S-type): Alox8.
Arachidonate => 16(R)-HETE. Arachidonate + Oxygen + NADPH + H+ <=> 16(R)-HETE + NADP+ + H2O (R07054, EC 1.14.14.1). Catalysed by cytochrome P450 family 2 subfamily C: Cyp2c69, Cyp2c50, Cyp2c29, Cyp2c37, Cyp2c38, Cyp2c39, Cyp2c40, Cyp2c70, Cyp2c23, Cyp2c54, Cyp2c68, Cyp2c67, Cyp2c66, Cyp2c55, Cyp2c65.

Compounds on the reference map, across all species:
Phosphatidylcholine; Arachidonate; Prostaglandin H2; Prostaglandin E2; Prostaglandin F2alpha; Prostaglandin D2; Leukotriene A4; Prostaglandin I2; Leukotriene B4; Leukotriene C4; Thromboxane A2; 20-Hydroxyleukotriene E4; 15-OxoETE; (5Z)-11alpha-Hydroxy-9,15-dioxoprostanoate; (5Z,13E)-11alpha-Hydroxy-9,15-dioxoprost-5,13-dienoate; (15S)-15-Hydroxy-5,8,11-cis-13-trans-eicosatetraenoate; (5Z,13E)-9alpha-Hydroxy-11,15-dioxoprosta-5,13-dienoate; 5(S)-HETE; 8(R)-HPETE; (5Z,13E)-6,9alpha-Epoxy-11alpha-hydroxy-15-oxoprosta-5,13-dienoate; 20-OH-Leukotriene B4; 5(S)-HPETE; 12-Keto-leukotriene B4; 20-COOH-Leukotriene B4; Leukotriene D4; Leukotriene E4; Prostaglandin A2; Prostaglandin B2; Prostaglandin C2; Prostaglandin G2; Prostaglandin J2; Delta-12-Prostaglandin J2; 11-epi-Prostaglandin F2alpha; 15-Keto-prostaglandin F2alpha; 6-Keto-prostaglandin F1alpha; 6-Keto-prostaglandin E1; Thromboxane B2; 11-Dehydro-thromboxane B2; 12(S)-HPETE; 15(S)-HPETE; Lipoxin A4; Lipoxin B4; Leukotriene F4; 9,11,15-Trihydroxy-prosta-5,13-dien-1-oic acid; 15-Deoxy-Delta12,14-PGJ2; 5-OxoETE; 20-HETE; 19(S)-HETE; 5,6-EET; 8,9-EET; 11,12-EET; 14,15-EET; 5,6-DHET; 8,9-DHET; 11,12-DHET; 14,15-DHET; 8(S)-HETE; 12(S)-HETE; 16(R)-HETE; 9(S)-HETE; 11(R)-HETE; 15H-11,12-EETA; 11,12,15-THETA; 2,3-Dinor-8-iso prostaglandin F2alpha; 2,3-Dinor-8-iso prostaglandin F1alpha; 12-OxoETE; Hepoxilin A3; Trioxilin A3; Hepoxilin B3; Trioxilin B3; 12(R)-HPETE; 11H-14,15-EETA; 11,14,15-THETA; 5,6-Epoxytetraene; 11(R)-HPETE; 9(S)-HPETE; 12(R)-HETE; 8(S)-HPETE; 8(R)-HETE

Related pathways:
Linoleic acid metabolism

References:
Spector AA et al. Epoxyeicosatrienoic acids (EETs): metabolism and biochemical function. Prog Lipid Res 43:55-90 (2004) doi:10.1016/S0163-7827(03)00049-3
Harman CA et al. Crystal structure of arachidonic acid bound to a mutant of prostaglandin endoperoxide H synthase-1 that forms predominantly 11-hydroperoxyeicosatetraenoic acid. J Biol Chem 279:42929-35 (2004) doi:10.1074/jbc.M403013200
Poloyac SM et al. The effect of isoniazid on CYP2E1- and CYP4A-mediated hydroxylation of arachidonic acid in the rat liver and kidney. Drug Metab Dispos 32:727-33 (2004) doi:10.1124/dmd.32.7.727
Chuang SS et al. CYP2U1, a novel human thymus- and brain-specific cytochrome P450, catalyzes omega- and (omega-1)-hydroxylation of fatty acids. J Biol Chem 279:6305-14 (2004) doi:10.1074/jbc.M311830200
Sacerdoti D et al. Role of cytochrome P450-dependent arachidonic acid metabolites in liver physiology and pathophysiology. Prostaglandins Other Lipid Mediat 72:51-71 (2003) doi:10.1016/S1098-8823(03)00077-7
Pfister SL et al. Rabbit aorta converts 15-HPETE to trihydroxyeicosatrienoic acids: potential role of cytochrome P450. Arch Biochem Biophys 420:142-52 (2003) doi:10.1016/j.abb.2003.09.026
Fleming I. Cytochrome p450 and vascular homeostasis. Circ Res 89:753-62 (2001) doi:10.1161/hh2101.099268
Qu W et al. Cytochrome P450 CYP2J9, a new mouse arachidonic acid omega-1 hydroxylase predominantly expressed in brain. J Biol Chem 276:25467-79 (2001) doi:10.1074/jbc.M100545200
Tsao CC et al. CYP2C40, a unique arachidonic acid 16-hydroxylase, is the major CYP2C in murine intestinal tract. Mol Pharmacol 58:279-87 (2000) doi:10.1124/mol.58.2.279
Pfister SL et al. Identification of the 11,14,15- and 11,12, 15-trihydroxyeicosatrienoic acids as endothelium-derived relaxing factors of rabbit aorta. J Biol Chem 273:30879-87 (1998) PMID:9812980
